A KEGG organism pathway
Organism: Tremella mesenterica (Eukaryotes > Fungi > Basidiomycetes > Tremellomycetes)
Derived from the reference map by orthology, which does not show that the pathway is active here.

Reaction sequence 1:
1. Acetyl-[acyl-carrier protein] + Malonyl-[acyl-carrier protein] => Acetoacetyl-[acp]. Acetyl-[acyl-carrier protein] + Malonyl-[acyl-carrier protein] <=> Acetoacetyl-[acp] + CO2 + Acyl-carrier protein (R04355, EC 2.3.1.86). Catalysed by fatty acid synthase subunit alpha, fungi type: TREMEDRAFT_40511, TREMEDRAFT_45355.
2. Acetoacetyl-[acp] <=> (3R)-3-Hydroxybutanoyl-[acyl-carrier protein]. (3R)-3-Hydroxybutanoyl-[acyl-carrier protein] + NADP+ <=> Acetoacetyl-[acp] + NADPH + H+ (R04533, EC 2.3.1.86). Catalysed by fatty acid synthase subunit alpha, fungi type: TREMEDRAFT_40511, TREMEDRAFT_45355.
3. (3R)-3-Hydroxybutanoyl-[acyl-carrier protein] <=> But-2-enoyl-[acyl-carrier protein]. (3R)-3-Hydroxybutanoyl-[acyl-carrier protein] <=> But-2-enoyl-[acyl-carrier protein] + H2O (R04428, EC 2.3.1.86). Catalysed by fatty acid synthase subunit beta, fungi type: TREMEDRAFT_40511.
4. But-2-enoyl-[acyl-carrier protein] <=> Butyryl-[acp]. Butyryl-[acp] + NADP+ <=> But-2-enoyl-[acyl-carrier protein] + NADPH + H+ (R04430, EC 2.3.1.86). Catalysed by fatty acid synthase subunit beta, fungi type: TREMEDRAFT_40511.
5. Butyryl-[acp] + Malonyl-[acyl-carrier protein] => 3-Oxohexanoyl-[acp]. Butyryl-[acp] + Malonyl-[acyl-carrier protein] <=> 3-Oxohexanoyl-[acp] + CO2 + Acyl-carrier protein (R04952, EC 2.3.1.86). Catalysed by fatty acid synthase subunit alpha, fungi type: TREMEDRAFT_40511, TREMEDRAFT_45355.
6. 3-Oxohexanoyl-[acp] <=> (3R)-3-Hydroxyhexanoyl-[acyl-carrier protein]. (3R)-3-Hydroxyhexanoyl-[acyl-carrier protein] + NADP+ <=> 3-Oxohexanoyl-[acp] + NADPH + H+ (R04953, EC 2.3.1.86). Catalysed by fatty acid synthase subunit alpha, fungi type: TREMEDRAFT_40511, TREMEDRAFT_45355.
7. (3R)-3-Hydroxyhexanoyl-[acyl-carrier protein] <=> trans-Hex-2-enoyl-[acp]. (3R)-3-Hydroxyhexanoyl-[acyl-carrier protein] <=> trans-Hex-2-enoyl-[acp] + H2O (R04954, EC 2.3.1.86). Catalysed by fatty acid synthase subunit beta, fungi type: TREMEDRAFT_40511.
8. trans-Hex-2-enoyl-[acp] <=> Hexanoyl-[acp]. Hexanoyl-[acp] + NADP+ <=> trans-Hex-2-enoyl-[acp] + NADPH + H+ (R04956, EC 2.3.1.86). Catalysed by fatty acid synthase subunit beta, fungi type: TREMEDRAFT_40511.
9. Hexanoyl-[acp] + Malonyl-[acyl-carrier protein] => 3-Oxooctanoyl-[acp]. Hexanoyl-[acp] + Malonyl-[acyl-carrier protein] <=> 3-Oxooctanoyl-[acp] + CO2 + Acyl-carrier protein (R04957, EC 2.3.1.86). Catalysed by fatty acid synthase subunit alpha, fungi type: TREMEDRAFT_40511, TREMEDRAFT_45355.
10. 3-Oxooctanoyl-[acp] <=> (3R)-3-Hydroxyoctanoyl-[acyl-carrier protein]. (3R)-3-Hydroxyoctanoyl-[acyl-carrier protein] + NADP+ <=> 3-Oxooctanoyl-[acp] + NADPH + H+ (R04536, EC 2.3.1.86). Catalysed by fatty acid synthase subunit alpha, fungi type: TREMEDRAFT_40511, TREMEDRAFT_45355.
11. (3R)-3-Hydroxyoctanoyl-[acyl-carrier protein] <=> trans-Oct-2-enoyl-[acp]. (3R)-3-Hydroxyoctanoyl-[acyl-carrier protein] <=> trans-Oct-2-enoyl-[acp] + H2O (R04537, EC 2.3.1.86). Catalysed by fatty acid synthase subunit beta, fungi type: TREMEDRAFT_40511.
12. trans-Oct-2-enoyl-[acp] <=> Octanoyl-[acp]. Octanoyl-[acp] + NADP+ <=> trans-Oct-2-enoyl-[acp] + NADPH + H+ (R04959, EC 2.3.1.86). Catalysed by fatty acid synthase subunit beta, fungi type: TREMEDRAFT_40511.
13. Octanoyl-[acp] + Malonyl-[acyl-carrier protein] => 3-Oxodecanoyl-[acp]. Octanoyl-[acp] + Malonyl-[acyl-carrier protein] <=> 3-Oxodecanoyl-[acp] + CO2 + Acyl-carrier protein (R04960, EC 2.3.1.86). Catalysed by fatty acid synthase subunit alpha, fungi type: TREMEDRAFT_40511, TREMEDRAFT_45355.
14. 3-Oxodecanoyl-[acp] <=> (3R)-3-Hydroxydecanoyl-[acyl-carrier protein]. (3R)-3-Hydroxydecanoyl-[acyl-carrier protein] + NADP+ <=> 3-Oxodecanoyl-[acp] + NADPH (R04534, EC 2.3.1.86). Catalysed by fatty acid synthase subunit alpha, fungi type: TREMEDRAFT_40511, TREMEDRAFT_45355.
15. (3R)-3-Hydroxydecanoyl-[acyl-carrier protein] <=> trans-Dec-2-enoyl-[acp]. (3R)-3-Hydroxydecanoyl-[acyl-carrier protein] <=> trans-Dec-2-enoyl-[acp] + H2O (R04535, EC 2.3.1.86). Catalysed by fatty acid synthase subunit beta, fungi type: TREMEDRAFT_40511.
16. trans-Dec-2-enoyl-[acp] <=> Decanoyl-[acp]. Decanoyl-[acp] + NADP+ <=> trans-Dec-2-enoyl-[acp] + NADPH + H+ (R04962, EC 2.3.1.86). Catalysed by fatty acid synthase subunit beta, fungi type: TREMEDRAFT_40511.
17. Decanoyl-[acp] + Malonyl-[acyl-carrier protein] => 3-Oxododecanoyl-[acp]. Decanoyl-[acp] + Malonyl-[acyl-carrier protein] <=> 3-Oxododecanoyl-[acp] + CO2 + Acyl-carrier protein (R04963, EC 2.3.1.86). Catalysed by fatty acid synthase subunit alpha, fungi type: TREMEDRAFT_40511, TREMEDRAFT_45355.
18. 3-Oxododecanoyl-[acp] <=> (3R)-3-Hydroxydodecanoyl-[acyl-carrier protein]. (3R)-3-Hydroxydodecanoyl-[acyl-carrier protein] + NADP+ <=> 3-Oxododecanoyl-[acp] + NADPH + H+ (R04964, EC 2.3.1.86). Catalysed by fatty acid synthase subunit alpha, fungi type: TREMEDRAFT_40511, TREMEDRAFT_45355.
19. (3R)-3-Hydroxydodecanoyl-[acyl-carrier protein] <=> trans-Dodec-2-enoyl-[acp]. (3R)-3-Hydroxydodecanoyl-[acyl-carrier protein] <=> trans-Dodec-2-enoyl-[acp] + H2O (R04965, EC 2.3.1.86). Catalysed by fatty acid synthase subunit beta, fungi type: TREMEDRAFT_40511.
20. trans-Dodec-2-enoyl-[acp] <=> Dodecanoyl-[acyl-carrier protein]. Dodecanoyl-[acyl-carrier protein] + NADP+ <=> trans-Dodec-2-enoyl-[acp] + NADPH + H+ (R04725, EC 2.3.1.86). Catalysed by fatty acid synthase subunit beta, fungi type: TREMEDRAFT_40511.
21. Dodecanoyl-[acyl-carrier protein] + Malonyl-[acyl-carrier protein] => 3-Oxotetradecanoyl-[acp]. Dodecanoyl-[acyl-carrier protein] + Malonyl-[acyl-carrier protein] <=> 3-Oxotetradecanoyl-[acp] + CO2 + Acyl-carrier protein (R04726, EC 2.3.1.86). Catalysed by fatty acid synthase subunit alpha, fungi type: TREMEDRAFT_40511, TREMEDRAFT_45355.
22. 3-Oxotetradecanoyl-[acp] <=> (3R)-3-Hydroxytetradecanoyl-[acyl-carrier protein]. (3R)-3-Hydroxytetradecanoyl-[acyl-carrier protein] + NADP+ <=> 3-Oxotetradecanoyl-[acp] + NADPH + H+ (R04566, EC 2.3.1.86). Catalysed by fatty acid synthase subunit alpha, fungi type: TREMEDRAFT_40511, TREMEDRAFT_45355.
23. (3R)-3-Hydroxytetradecanoyl-[acyl-carrier protein] <=> trans-Tetradec-2-enoyl-[acp]. (3R)-3-Hydroxytetradecanoyl-[acyl-carrier protein] <=> trans-Tetradec-2-enoyl-[acp] + H2O (R04568, EC 2.3.1.86). Catalysed by fatty acid synthase subunit beta, fungi type: TREMEDRAFT_40511.
24. trans-Tetradec-2-enoyl-[acp] <=> Tetradecanoyl-[acp]. Tetradecanoyl-[acp] + NADP+ <=> trans-Tetradec-2-enoyl-[acp] + NADPH + H+ (R04967, EC 2.3.1.86). Catalysed by fatty acid synthase subunit beta, fungi type: TREMEDRAFT_40511.
25. Tetradecanoyl-[acp] + Malonyl-[acyl-carrier protein] => 3-Oxohexadecanoyl-[acp]. Tetradecanoyl-[acp] + Malonyl-[acyl-carrier protein] <=> 3-Oxohexadecanoyl-[acp] + CO2 + Acyl-carrier protein (R04968, EC 2.3.1.86). Catalysed by fatty acid synthase subunit alpha, fungi type: TREMEDRAFT_40511, TREMEDRAFT_45355.
26. 3-Oxohexadecanoyl-[acp] <=> (3R)-3-Hydroxypalmitoyl-[acyl-carrier protein]. (3R)-3-Hydroxypalmitoyl-[acyl-carrier protein] + NADP+ <=> 3-Oxohexadecanoyl-[acp] + NADPH + H+ (R04543, EC 2.3.1.86). Catalysed by fatty acid synthase subunit alpha, fungi type: TREMEDRAFT_40511, TREMEDRAFT_45355.
27. (3R)-3-Hydroxypalmitoyl-[acyl-carrier protein] <=> trans-Hexadec-2-enoyl-[acp]. (3R)-3-Hydroxypalmitoyl-[acyl-carrier protein] <=> trans-Hexadec-2-enoyl-[acp] + H2O (R04544, EC 2.3.1.86). Catalysed by fatty acid synthase subunit beta, fungi type: TREMEDRAFT_40511.
28. trans-Hexadec-2-enoyl-[acp] <=> Hexadecanoyl-[acp]. Hexadecanoyl-[acp] + NADP+ <=> trans-Hexadec-2-enoyl-[acp] + NADPH + H+ (R04970, EC 2.3.1.86). Catalysed by fatty acid synthase subunit beta, fungi type: TREMEDRAFT_40511.

Reaction sequence 2:
1. Acetyl-CoA <=> Malonyl-CoA. ATP + Acetyl-CoA + HCO3- <=> ADP + Orthophosphate + Malonyl-CoA (R00742, EC 6.4.1.2). Catalysed by acetyl-CoA carboxylase / biotin carboxylase 1: TREMEDRAFT_40657.
2. Malonyl-CoA => Malonyl-[acyl-carrier protein]. Malonyl-CoA + Acyl-carrier protein <=> CoA + Malonyl-[acyl-carrier protein] (R01626, EC 2.3.1.86). Catalysed by fatty acid synthase subunit beta, fungi type: TREMEDRAFT_40511.
3. From the substrate of step 1: Acetyl-CoA => Acetyl-[acyl-carrier protein]. Acetyl-CoA + Acyl-carrier protein <=> CoA + Acetyl-[acyl-carrier protein] (R01624, EC 2.3.1.86). Catalysed by fatty acid synthase subunit beta, fungi type: TREMEDRAFT_40511.
4. Acetyl-[acyl-carrier protein] + Malonyl-[acyl-carrier protein] => Acetoacetyl-[acp]. Reaction R04355 (TREMEDRAFT_40511, TREMEDRAFT_45355), as in step 1 of reaction sequence 1.

Further reactions:
Hexadecanoic acid => Palmitoyl-CoA. ATP + Hexadecanoic acid + CoA <=> AMP + Palmitoyl-CoA + Diphosphate (R01280, EC 6.2.1.3). Catalysed by long-chain-fatty-acid---CoA ligase: TREMEDRAFT_27383, TREMEDRAFT_28579, TREMEDRAFT_70858.
trans-2,3-Dehydroacyl-[acyl-carrier protein] <=> Acyl-[acyl-carrier protein]. Acyl-[acyl-carrier protein] + NADP+ <=> trans-2,3-Dehydroacyl-[acyl-carrier protein] + NADPH + H+ (R01404, EC 1.3.1.10, 1.3.1.104). Catalysed by fatty acid synthase subunit beta, fungi type: TREMEDRAFT_40511.
Hexadecanoyl-[acp] => Palmitoyl-CoA. Hexadecanoyl-[acp] + CoA <=> Palmitoyl-CoA + Acyl-carrier protein (R10700, EC 2.3.1.86). Catalysed by fatty acid synthase subunit beta, fungi type: TREMEDRAFT_40511.
Long-chain fatty acid => Long-chain acyl-CoA. ATP + Long-chain fatty acid + CoA <=> AMP + Diphosphate + Long-chain acyl-CoA (R00390, EC 6.2.1.3). Catalysed by long-chain-fatty-acid---CoA ligase: TREMEDRAFT_27383, TREMEDRAFT_28579, TREMEDRAFT_70858.
Malonyl-CoA + Acetyl-CoA => Long-chain acyl-CoA. Acetyl-CoA + n Malonyl-CoA + 2n NADPH + 4n H+ <=> Long-chain acyl-CoA + n CoA + n CO2 + 2n NADP+ + n H2O (R05190, EC 2.3.1.86). Catalysed by fatty acid synthase subunit alpha, fungi type: TREMEDRAFT_40511, TREMEDRAFT_45355.

Other genes on the map:
TREMEDRAFT_23958: hypothetical protein [K03955]

Compounds on the reference map, across all species:
Acetyl-CoA; Malonyl-CoA; Palmitoyl-CoA; Acyl-[acyl-carrier protein]; Acyl-carrier protein; Hexadecanoic acid; Malonate; Long-chain fatty acid; 3-Oxoacyl-[acyl-carrier protein]; trans-2,3-Dehydroacyl-[acyl-carrier protein]; (9Z)-Octadecenoic acid; Oleoyl-[acyl-carrier protein]; Malonyl-[acyl-carrier protein]; (3R)-3-Hydroxyacyl-[acyl-carrier protein]; Octadecanoic acid; Decanoic acid; Dodecanoic acid; Long-chain acyl-CoA; Acetyl-[acyl-carrier protein]; Octadecanoyl-[acyl-carrier protein]; cis-Dec-3-enoyl-[acp]; But-2-enoyl-[acyl-carrier protein]; (3R)-3-Hydroxybutanoyl-[acyl-carrier protein]; (3R)-3-Hydroxydecanoyl-[acyl-carrier protein]; (3R)-3-Hydroxyoctanoyl-[acyl-carrier protein]; (3R)-3-Hydroxypalmitoyl-[acyl-carrier protein]; (3R)-3-Hydroxytetradecanoyl-[acyl-carrier protein]; Dodecanoyl-[acyl-carrier protein]; Acetoacetyl-[acp]; Butyryl-[acp]; 3-Oxohexanoyl-[acp]; (3R)-3-Hydroxyhexanoyl-[acyl-carrier protein]; trans-Hex-2-enoyl-[acp]; Hexanoyl-[acp]; 3-Oxooctanoyl-[acp]; trans-Oct-2-enoyl-[acp]; Octanoyl-[acp]; 3-Oxodecanoyl-[acp]; trans-Dec-2-enoyl-[acp]; Decanoyl-[acp]; 3-Oxododecanoyl-[acp]; (3R)-3-Hydroxydodecanoyl-[acyl-carrier protein]; trans-Dodec-2-enoyl-[acp]; 3-Oxotetradecanoyl-[acp]; trans-Tetradec-2-enoyl-[acp]; Tetradecanoyl-[acp]; 3-Oxohexadecanoyl-[acp]; trans-Hexadec-2-enoyl-[acp]; Hexadecanoyl-[acp]; Octanoic acid; Tetradecanoic acid; (9Z)-Hexadecenoic acid; 3-Oxostearoyl-[acp]; (3R)-3-Hydroxyoctadecanoyl-[acyl-carrier protein]; (2E)-Octadecenoyl-[acp]; Hexadecenoyl-[acyl-carrier protein]; Long-chain acyl-[acyl-carrier protein]; n-7 Unsaturated acyl-[acyl-carrier protein]

The pathway described above: Fatty acid biosynthesis - Tremella mesenterica
KEGG pathway tms00061
Class: Metabolism > Lipid metabolism

Modules complete in this genome:
beta-Oxidation, acyl-CoA synthesis (M00086)
Fatty acid biosynthesis, initiation (M00082)
Fatty acid biosynthesis, elongation (M00083)

Related pathways:
Citrate cycle (TCA cycle); Fatty acid elongation; Fatty acid degradation; beta-Alanine metabolism; Glycerolipid metabolism; Glycerophospholipid metabolism; Pyruvate metabolism; Lipoic acid metabolism
